Clusters of the STRING functional association network
Organism: Ooceraea biroi

Ion transport by P-type ATPases, and Miscellaneous transport and binding events: X777_15236 (Sodium/potassium-transporting ATPase subunit alpha); X777_14443 (Uncharacterized protein); X777_14051 (Uncharacterized protein); X777_10618 (Cation-transporting ATPase); X777_10815 (Phospholipid-transporting ATPase); X777_10323 (Phospholipid-transporting ATPase); X777_09889 (Sodium/potassium-transporting ATPase subunit alpha); DMN91_002071 (Protein misato); X777_10814 (Uncharacterized protein); X777_10322 (Coiled-coil domain-containing protein); DMN91_007577 (Calcium-transporting ATPase); X777_09224 (Sodium/potassium-transporting ATPase subunit beta-1); X777_09092 (Phospholipid-transporting ATPase); X777_07219 (Mitochondrial thiamine pyrophosphate carrier); DMN91_011800 (Phospholipid-transporting ATPase); X777_02999 (Dopey-1-like protein); X777_04098 (Ankyrin repeat and LEM domain-containing protein); X777_01792 (Calcium-transporting ATPase); X777_01797 (Uncharacterized protein); X777_02474 (Cell cycle control protein 50A); X777_01795 (Uncharacterized protein); X777_00754 (MON2-like protein); X777_14899 (Sodium/potassium-transporting ATPase subunit beta-2); DMN91_009300 (Sodium/potassium-transporting ATPase subunit beta-2); DMN91_007714 (PQ-loop repeat-containing protein); X777_15807 (Spermatogenesis-associated protein 7-like protein); X777_14898 (Sodium/potassium-transporting ATPase subunit beta-2); X777_14264 (Solute carrier family 25 member); DMN91_007488 (Uncharacterized protein); X777_04653 (Phospholipid-transporting ATPase); DMN91_004267 (Calcium-transporting ATPase); X777_07832 (Cation-transporting ATPase); DMN91_011920 (Solute carrier family 35 member F5)
Ion transport by P-type ATPases, and Miscellaneous transport and binding events: X777_15236 (Sodium/potassium-transporting ATPase subunit alpha); X777_14443 (Uncharacterized protein); X777_14051 (Uncharacterized protein); X777_10815 (Phospholipid-transporting ATPase); X777_10323 (Phospholipid-transporting ATPase); X777_09889 (Sodium/potassium-transporting ATPase subunit alpha); X777_10814 (Uncharacterized protein); X777_10322 (Coiled-coil domain-containing protein); DMN91_007577 (Calcium-transporting ATPase); X777_09224 (Sodium/potassium-transporting ATPase subunit beta-1); X777_09092 (Phospholipid-transporting ATPase); DMN91_011800 (Phospholipid-transporting ATPase); X777_02999 (Dopey-1-like protein); X777_04098 (Ankyrin repeat and LEM domain-containing protein); X777_01792 (Calcium-transporting ATPase); X777_01797 (Uncharacterized protein); X777_02474 (Cell cycle control protein 50A); X777_01795 (Uncharacterized protein); X777_00754 (MON2-like protein); X777_14899 (Sodium/potassium-transporting ATPase subunit beta-2); DMN91_009300 (Sodium/potassium-transporting ATPase subunit beta-2); DMN91_007714 (PQ-loop repeat-containing protein); X777_15807 (Spermatogenesis-associated protein 7-like protein); X777_14898 (Sodium/potassium-transporting ATPase subunit beta-2); DMN91_007488 (Uncharacterized protein); X777_04653 (Phospholipid-transporting ATPase); DMN91_004267 (Calcium-transporting ATPase); X777_07832 (Cation-transporting ATPase)
Ion transport by P-type ATPases: X777_15236 (Sodium/potassium-transporting ATPase subunit alpha); X777_14443 (Uncharacterized protein); X777_10815 (Phospholipid-transporting ATPase); X777_09889 (Sodium/potassium-transporting ATPase subunit alpha); X777_10814 (Uncharacterized protein); DMN91_007577 (Calcium-transporting ATPase); X777_09224 (Sodium/potassium-transporting ATPase subunit beta-1); X777_09092 (Phospholipid-transporting ATPase); DMN91_011800 (Phospholipid-transporting ATPase); X777_04098 (Ankyrin repeat and LEM domain-containing protein); X777_01792 (Calcium-transporting ATPase); X777_01797 (Uncharacterized protein); X777_02474 (Cell cycle control protein 50A); X777_01795 (Uncharacterized protein); X777_14899 (Sodium/potassium-transporting ATPase subunit beta-2); DMN91_009300 (Sodium/potassium-transporting ATPase subunit beta-2); X777_14898 (Sodium/potassium-transporting ATPase subunit beta-2); DMN91_007488 (Uncharacterized protein); X777_04653 (Phospholipid-transporting ATPase); DMN91_004267 (Calcium-transporting ATPase); X777_07832 (Cation-transporting ATPase)
P-type ion transporter activity, and Cation-transporting ATPase complex: X777_15236 (Sodium/potassium-transporting ATPase subunit alpha); X777_09889 (Sodium/potassium-transporting ATPase subunit alpha); DMN91_007577 (Calcium-transporting ATPase); X777_09224 (Sodium/potassium-transporting ATPase subunit beta-1); X777_01792 (Calcium-transporting ATPase); X777_01797 (Uncharacterized protein); X777_01795 (Uncharacterized protein); X777_14899 (Sodium/potassium-transporting ATPase subunit beta-2); DMN91_009300 (Sodium/potassium-transporting ATPase subunit beta-2); X777_14898 (Sodium/potassium-transporting ATPase subunit beta-2); DMN91_004267 (Calcium-transporting ATPase); X777_07832 (Cation-transporting ATPase)
Cellular sodium ion homeostasis: X777_15236 (Sodium/potassium-transporting ATPase subunit alpha); X777_09889 (Sodium/potassium-transporting ATPase subunit alpha); X777_09224 (Sodium/potassium-transporting ATPase subunit beta-1); X777_14899 (Sodium/potassium-transporting ATPase subunit beta-2); DMN91_009300 (Sodium/potassium-transporting ATPase subunit beta-2); X777_14898 (Sodium/potassium-transporting ATPase subunit beta-2)
Mixed, incl. Chaperone binding, and ATP-dependent protein folding chaperone: DMN91_010234 (Nucleotide exchange factor SIL1); X777_00006 (Uncharacterized protein); X777_01514 (DnaJ-like protein subfamily C member); DMN91_012572 (Hypoxia up-regulated protein); DMN91_009889 (Uncharacterized protein); DMN91_008986 (DnaJ-like protein subfamily B member); X777_11400 (Peptidyl-prolyl cis-trans isomerase D); X777_11174 (Tetratricopeptide repeat protein); DMN91_006318 (Heat shock protein HSP 90-alpha); DMN91_003611 (Hsp90 co-chaperone Cdc37); X777_08592 (Uncharacterized protein); X777_07107 (Heat shock 70 kDa protein cognate); DMN91_012045 (DnaJ-like protein subfamily C member); DMN91_004744 (60 kDa heat shock protein, mitochondrial); X777_07652 (DnaJ-like protein subfamily C member); X777_06412 (Prostaglandin E synthase); DMN91_004743 (10 kDa heat shock protein, mitochondrial); DMN91_002589 (Heat shock protein); X777_05770 (DnaJ protein-like protein); X777_06672 (Caseinolytic peptidase B protein-like protein); X777_06013 (GrpE protein homolog); X777_06048 (ATP-dependent Clp protease ATP-binding subunit clpX-like, mitochondria); DMN91_006726 (BAG domain-containing protein Samui); DMN91_004757 (Heat shock protein 75 kDa, mitochondrial); DMN91_000682 (Peptidylprolyl isomerase); DMN91_003021 (DnaJ-like protein subfamily A member); DMN91_002429 (Protein tumorous imaginal discs, mitochondrial); DMN91_006003 (ATP-dependent Clp protease proteolytic subunit); DMN91_003037 (Iron-sulfur cluster co-chaperone protein HscB, mitochondrial); X777_14946 (DnaJ-like protein subfamily B member); X777_14972 (DnaJ-like protein subfamily B member); DMN91_011013 (DnaJ-like protein subfamily C member); X777_15703 (Lon protease homolog, mitochondrial); X777_00368 (OPI10-like protein); DMN91_011271 (DnaJ-like protein subfamily C member); X777_00488 (Uncharacterized protein); X777_13537 (BAG family molecular chaperone regulator); X777_14607 (Heat shock 70 kDa protein); X777_08179 (Stress-induced-phosphoprotein); DMN91_007726 (Hsp70-binding protein); DMN91_010975 (Stress-induced-phosphoprotein); X777_07913 (Serine/threonine-protein phosphatase); X777_08361 (Cysteine and histidine-rich domain-containing protein); DMN91_011146 (Activator of 90 kDa heat shock protein ATPase-like protein); DMN91_007596 (Suppressor of G2 allele of SKP1-like protein)
P-type calcium transporter activity: DMN91_007577 (Calcium-transporting ATPase); X777_01792 (Calcium-transporting ATPase); X777_01797 (Uncharacterized protein); X777_01795 (Uncharacterized protein); DMN91_004267 (Calcium-transporting ATPase)
ATPase-coupled intramembrane lipid transporter activity, and LEM domain: X777_14443 (Uncharacterized protein); X777_10815 (Phospholipid-transporting ATPase); X777_10814 (Uncharacterized protein); X777_04098 (Ankyrin repeat and LEM domain-containing protein); DMN91_007488 (Uncharacterized protein)
Mixed, incl. Dimerisation and cyclophilin-binding domain of Mon2, and P-type ATPase, N-terminal: X777_10323 (Phospholipid-transporting ATPase); X777_10322 (Coiled-coil domain-containing protein); X777_02999 (Dopey-1-like protein); X777_00754 (MON2-like protein); X777_15807 (Spermatogenesis-associated protein 7-like protein)
Mixed, incl. ATP-dependent protein folding chaperone, and DnaJ domain, conserved site: DMN91_010234 (Nucleotide exchange factor SIL1); X777_00006 (Uncharacterized protein); X777_01514 (DnaJ-like protein subfamily C member); DMN91_012572 (Hypoxia up-regulated protein); DMN91_009889 (Uncharacterized protein); DMN91_008986 (DnaJ-like protein subfamily B member); X777_11174 (Tetratricopeptide repeat protein); X777_08592 (Uncharacterized protein); X777_07107 (Heat shock 70 kDa protein cognate); DMN91_012045 (DnaJ-like protein subfamily C member); DMN91_004744 (60 kDa heat shock protein, mitochondrial); X777_07652 (DnaJ-like protein subfamily C member); DMN91_004743 (10 kDa heat shock protein, mitochondrial); DMN91_002589 (Heat shock protein); X777_05770 (DnaJ protein-like protein); X777_06672 (Caseinolytic peptidase B protein-like protein); X777_06013 (GrpE protein homolog); X777_06048 (ATP-dependent Clp protease ATP-binding subunit clpX-like, mitochondria); DMN91_006726 (BAG domain-containing protein Samui); DMN91_003021 (DnaJ-like protein subfamily A member); DMN91_002429 (Protein tumorous imaginal discs, mitochondrial); DMN91_006003 (ATP-dependent Clp protease proteolytic subunit); X777_14946 (DnaJ-like protein subfamily B member); X777_14972 (DnaJ-like protein subfamily B member); X777_15703 (Lon protease homolog, mitochondrial); X777_00368 (OPI10-like protein); X777_00488 (Uncharacterized protein); X777_13537 (BAG family molecular chaperone regulator); X777_14607 (Heat shock 70 kDa protein); DMN91_007726 (Hsp70-binding protein)
Mixed, incl. Quaternary ammonium group transport, and Transmembrane protein dislocase activity: X777_10618 (Cation-transporting ATPase); DMN91_002071 (Protein misato); X777_07219 (Mitochondrial thiamine pyrophosphate carrier); X777_14264 (Solute carrier family 25 member); DMN91_011920 (Solute carrier family 35 member F5)
Mixed, incl. Calcium-activated potassium channel activity, and Sodium/solute symporter superfamily: DMN91_000921 (GDT1 family protein); DMN91_012034 (Fasciculation and elongation protein zeta-2); DMN91_001640 (Ileal sodium/bile acid cotransporter); DMN91_010299 (S5A_REDUCTASE domain-containing protein); DMN91_002407 (Short coiled-coil protein A); X777_01059 (Cysteine-rich motor neuron 1 protein); X777_01062 (Venom protein); DMN91_002211 (Uncharacterized protein); X777_13987 (Uncharacterized protein); X777_13988 (Potassium channel subfamily T member); X777_13989 (Potassium channel subfamily T member); X777_07501 (Sodium/bile acid cotransporter)
Sodium/solute symporter superfamily, and Manganese ion transmembrane transport: DMN91_000921 (GDT1 family protein); DMN91_001640 (Ileal sodium/bile acid cotransporter); DMN91_010299 (S5A_REDUCTASE domain-containing protein); DMN91_002211 (Uncharacterized protein); X777_07501 (Sodium/bile acid cotransporter)
Mixed, incl. ATP-dependent protein folding chaperone, and Adenyl-nucleotide exchange factor activity: DMN91_010234 (Nucleotide exchange factor SIL1); X777_00006 (Uncharacterized protein); DMN91_012572 (Hypoxia up-regulated protein); DMN91_009889 (Uncharacterized protein); DMN91_008986 (DnaJ-like protein subfamily B member); X777_08592 (Uncharacterized protein); X777_07107 (Heat shock 70 kDa protein cognate); DMN91_012045 (DnaJ-like protein subfamily C member); DMN91_004744 (60 kDa heat shock protein, mitochondrial); X777_07652 (DnaJ-like protein subfamily C member); DMN91_004743 (10 kDa heat shock protein, mitochondrial); DMN91_002589 (Heat shock protein); X777_05770 (DnaJ protein-like protein); X777_06672 (Caseinolytic peptidase B protein-like protein); X777_06013 (GrpE protein homolog); X777_06048 (ATP-dependent Clp protease ATP-binding subunit clpX-like, mitochondria); DMN91_006726 (BAG domain-containing protein Samui); DMN91_003021 (DnaJ-like protein subfamily A member); DMN91_002429 (Protein tumorous imaginal discs, mitochondrial); DMN91_006003 (ATP-dependent Clp protease proteolytic subunit); X777_14972 (DnaJ-like protein subfamily B member); X777_15703 (Lon protease homolog, mitochondrial); X777_00488 (Uncharacterized protein); X777_13537 (BAG family molecular chaperone regulator); DMN91_007726 (Hsp70-binding protein)
Mixed, incl. Negative regulation of BMP secretion, and Regulation of protein complex stability: DMN91_012034 (Fasciculation and elongation protein zeta-2); DMN91_002407 (Short coiled-coil protein A); X777_01059 (Cysteine-rich motor neuron 1 protein); X777_01062 (Venom protein); X777_13987 (Uncharacterized protein)
ATP-dependent protein folding chaperone, and Adenyl-nucleotide exchange factor activity: DMN91_010234 (Nucleotide exchange factor SIL1); X777_00006 (Uncharacterized protein); DMN91_012572 (Hypoxia up-regulated protein); X777_08592 (Uncharacterized protein); X777_07107 (Heat shock 70 kDa protein cognate); DMN91_012045 (DnaJ-like protein subfamily C member); DMN91_004744 (60 kDa heat shock protein, mitochondrial); DMN91_004743 (10 kDa heat shock protein, mitochondrial); X777_05770 (DnaJ protein-like protein); X777_06672 (Caseinolytic peptidase B protein-like protein); X777_06013 (GrpE protein homolog); X777_06048 (ATP-dependent Clp protease ATP-binding subunit clpX-like, mitochondria); DMN91_002429 (Protein tumorous imaginal discs, mitochondrial); DMN91_006003 (ATP-dependent Clp protease proteolytic subunit); X777_15703 (Lon protease homolog, mitochondrial)
Transition metal ion transmembrane transporter activity, and Solute:cation antiporter activity: X777_03185 (Uncharacterized protein); DMN91_007386 (Epimerase family protein SDR39U1); X777_15172 (F-box only protein); DMN91_011608 (Protein Mpv17); DMN91_006807 (Zinc transporter); X777_12738 (Zinc transporter ZIP11); DMN91_005253 (Chloride channel protein); X777_12125 (Chloride channel protein); X777_12740 (Zinc transporter ZIP11); DMN91_006416 (High affinity copper uptake protein); X777_10335 (Lysosomal-trafficking regulator); X777_10970 (Zinc transporter); X777_09550 (Copper transport protein ATOX1); DMN91_007064 (Zinc transporter); X777_09430 (Sodium/hydrogen exchanger); X777_06359 (Sodium/potassium/calcium exchanger); X777_06262 (Mitoferrin-2); DMN91_007860 (Flavin-containing monooxygenase); DMN91_001613 (High affinity copper uptake protein); X777_05593 (Zinc transporter); X777_04899 (Membrane-associated transporter protein); X777_04411 (H(+)/Cl(-) exchange transporter); X777_05081 (Sodium/hydrogen exchanger); DMN91_002155 (Copper homeostasis protein cutC-like protein); X777_04412 (Chloride channel protein); X777_02524 (Sodium/potassium/calcium exchanger); X777_01637 (Sodium/potassium/calcium exchanger); DMN91_005786 (High affinity copper uptake protein); DMN91_011701 (Zinc transporter SLC39A7); X777_15788 (Zinc transporter ZIP3); X777_15850 (Copper-transporting ATPase); DMN91_007752 (Zinc transporter ZIP2); X777_16145 (Uncharacterized protein); X777_13915 (Zinc transporter ZIP1); X777_13048 (Protein shuttle craft); X777_13398 (Anion exchange protein); X777_13518 (Solute carrier family 15 member); X777_08390 (Laccase-4); X777_09329 (CutA-like protein); X777_09334 (Zinc transporter foi); X777_03395 (P protein); X777_04715 (Zinc transporter)
Transition metal ion transmembrane transporter activity, and Ferroxidase activity: X777_03185 (Uncharacterized protein); DMN91_007386 (Epimerase family protein SDR39U1); X777_15172 (F-box only protein); DMN91_006807 (Zinc transporter); X777_12738 (Zinc transporter ZIP11); X777_12740 (Zinc transporter ZIP11); DMN91_006416 (High affinity copper uptake protein); X777_10970 (Zinc transporter); X777_09550 (Copper transport protein ATOX1); DMN91_007064 (Zinc transporter); X777_06262 (Mitoferrin-2); DMN91_007860 (Flavin-containing monooxygenase); DMN91_001613 (High affinity copper uptake protein); X777_05593 (Zinc transporter); DMN91_002155 (Copper homeostasis protein cutC-like protein); DMN91_005786 (High affinity copper uptake protein); DMN91_011701 (Zinc transporter SLC39A7); X777_15788 (Zinc transporter ZIP3); X777_15850 (Copper-transporting ATPase); DMN91_007752 (Zinc transporter ZIP2); X777_16145 (Uncharacterized protein); X777_13915 (Zinc transporter ZIP1); X777_13048 (Protein shuttle craft); X777_13518 (Solute carrier family 15 member); X777_08390 (Laccase-4); X777_09329 (CutA-like protein); X777_09334 (Zinc transporter foi); X777_04715 (Zinc transporter)
Transition metal ion transmembrane transporter activity, and Ferroxidase activity: X777_03185 (Uncharacterized protein); DMN91_007386 (Epimerase family protein SDR39U1); DMN91_006807 (Zinc transporter); X777_12738 (Zinc transporter ZIP11); X777_12740 (Zinc transporter ZIP11); X777_10970 (Zinc transporter); X777_09550 (Copper transport protein ATOX1); DMN91_007064 (Zinc transporter); X777_06262 (Mitoferrin-2); DMN91_001613 (High affinity copper uptake protein); X777_05593 (Zinc transporter); DMN91_002155 (Copper homeostasis protein cutC-like protein); DMN91_011701 (Zinc transporter SLC39A7); X777_15788 (Zinc transporter ZIP3); X777_15850 (Copper-transporting ATPase); DMN91_007752 (Zinc transporter ZIP2); X777_16145 (Uncharacterized protein); X777_13915 (Zinc transporter ZIP1); X777_13518 (Solute carrier family 15 member); X777_08390 (Laccase-4); X777_09329 (CutA-like protein); X777_09334 (Zinc transporter foi); X777_04715 (Zinc transporter)
Zinc ion transmembrane transport: DMN91_006807 (Zinc transporter); X777_12738 (Zinc transporter ZIP11); X777_12740 (Zinc transporter ZIP11); DMN91_007064 (Zinc transporter); X777_05593 (Zinc transporter); DMN91_011701 (Zinc transporter SLC39A7); X777_15788 (Zinc transporter ZIP3); DMN91_007752 (Zinc transporter ZIP2); X777_09334 (Zinc transporter foi); X777_04715 (Zinc transporter)
Zinc ion transmembrane transport: DMN91_006807 (Zinc transporter); X777_12738 (Zinc transporter ZIP11); X777_12740 (Zinc transporter ZIP11); DMN91_007064 (Zinc transporter); DMN91_011701 (Zinc transporter SLC39A7)
Clp ATPase, C-terminal, and Protein refolding: X777_08592 (Uncharacterized protein); X777_07107 (Heat shock 70 kDa protein cognate); DMN91_004744 (60 kDa heat shock protein, mitochondrial); DMN91_004743 (10 kDa heat shock protein, mitochondrial); X777_06672 (Caseinolytic peptidase B protein-like protein); X777_06013 (GrpE protein homolog); X777_06048 (ATP-dependent Clp protease ATP-binding subunit clpX-like, mitochondria); DMN91_002429 (Protein tumorous imaginal discs, mitochondrial); DMN91_006003 (ATP-dependent Clp protease proteolytic subunit); X777_15703 (Lon protease homolog, mitochondrial)
Ion influx/efflux at host-pathogen interface, and XPA domain superfamily: X777_10970 (Zinc transporter); X777_09550 (Copper transport protein ATOX1); X777_06262 (Mitoferrin-2); X777_15850 (Copper-transporting ATPase); X777_16145 (Uncharacterized protein)
Clp ATPase, C-terminal, and ATP-dependent peptidase activity: X777_06672 (Caseinolytic peptidase B protein-like protein); X777_06013 (GrpE protein homolog); X777_06048 (ATP-dependent Clp protease ATP-binding subunit clpX-like, mitochondria); DMN91_006003 (ATP-dependent Clp protease proteolytic subunit); X777_15703 (Lon protease homolog, mitochondrial)
Solute:cation antiporter activity, and Chloride channel, core: DMN91_011608 (Protein Mpv17); DMN91_005253 (Chloride channel protein); X777_12125 (Chloride channel protein); X777_10335 (Lysosomal-trafficking regulator); X777_09430 (Sodium/hydrogen exchanger); X777_06359 (Sodium/potassium/calcium exchanger); X777_04899 (Membrane-associated transporter protein); X777_04411 (H(+)/Cl(-) exchange transporter); X777_05081 (Sodium/hydrogen exchanger); X777_04412 (Chloride channel protein); X777_02524 (Sodium/potassium/calcium exchanger); X777_01637 (Sodium/potassium/calcium exchanger); X777_13398 (Anion exchange protein); X777_03395 (P protein)
Chloride channel, core, and Antiport: DMN91_005253 (Chloride channel protein); X777_12125 (Chloride channel protein); X777_09430 (Sodium/hydrogen exchanger); X777_05081 (Sodium/hydrogen exchanger); X777_04412 (Chloride channel protein); X777_02524 (Sodium/potassium/calcium exchanger); X777_13398 (Anion exchange protein)
Mixed, incl. MFS/sugar transport protein, and PH domain associated with Beige/BEACH: DMN91_011608 (Protein Mpv17); X777_10335 (Lysosomal-trafficking regulator); X777_06359 (Sodium/potassium/calcium exchanger); X777_04899 (Membrane-associated transporter protein); X777_03395 (P protein)
Mixed, incl. Sperm capacitation, and Cation/H+ exchanger: X777_10025 (FSA_C domain-containing protein); X777_10039 (Ropporin-1-like protein); X777_06382 (Sodium/hydrogen exchanger-like domain-containing protein); X777_04913 (Ankyrin repeat domain-containing protein 13C); X777_03039 (Ropporin-1-like protein); DMN91_002834 (Mitochondrial sodium/hydrogen exchanger NHA2); DMN91_005651 (Rtf2 domain-containing protein); X777_14840 (Solute carrier family 25 member); DMN91_008355 (N-acetyltransferase 9-like protein); X777_13049 (Protein king tubby); DMN91_005154 (Ovarian cancer-associated gene 2 protein-like protein); DMN91_003447 (Uncharacterized protein); X777_03355 (Mitochondrial glutamate carrier)
Mixed, incl. Cation/H+ exchanger, and Tub family: X777_10025 (FSA_C domain-containing protein); X777_06382 (Sodium/hydrogen exchanger-like domain-containing protein); DMN91_002834 (Mitochondrial sodium/hydrogen exchanger NHA2); DMN91_005651 (Rtf2 domain-containing protein); X777_14840 (Solute carrier family 25 member); X777_13049 (Protein king tubby); DMN91_003447 (Uncharacterized protein); X777_03355 (Mitochondrial glutamate carrier)
Sperm capacitation, and GPCR-chaperone: X777_10039 (Ropporin-1-like protein); X777_04913 (Ankyrin repeat domain-containing protein 13C); X777_03039 (Ropporin-1-like protein); DMN91_008355 (N-acetyltransferase 9-like protein); DMN91_005154 (Ovarian cancer-associated gene 2 protein-like protein)
Mixed, incl. Divalent cation transporter, and Peptidylglycine alpha-hydroxylating monooxygenase/peptidyl-hydroxyglycine alpha-amidating lyase: X777_15238 (Uncharacterized protein); X777_11455 (Solute carrier family 41 member); DMN91_011748 (Solute carrier family 41 member); X777_11459 (Solute carrier family 41 member); X777_10418 (Neuroendocrine protein 7B2); X777_10855 (Uncharacterized protein); X777_09573 (Uncharacterized protein); X777_07175 (SWIM-type domain-containing protein); X777_06050 (Carboxypeptidase D); DMN91_008961 (Uncharacterized protein); X777_04439 (Cytochrome b561); DMN91_006643 (Carboxypeptidase B); X777_02548 (Peptidylglycine alpha-hydroxylating monooxygenase); X777_01970 (Peptidyl-alpha-hydroxyglycine alpha-amidating lyase); DMN91_010870 (Peptidyl-alpha-hydroxyglycine alpha-amidating lyase); X777_15884 (Ecto-NOX disulfide-thiol exchanger); X777_13325 (Neuroendocrine convertase); X777_00302 (Carboxypeptidase M); DMN91_011335 (Neural proliferation differentiation and control protein); DMN91_012868 (Prohormone-4); X777_10055 (Receptor-type tyrosine-protein phosphatase N2)
Mixed, incl. Peptidylglycine alpha-hydroxylating monooxygenase/peptidyl-hydroxyglycine alpha-amidating lyase, and Zn_pept: X777_10418 (Neuroendocrine protein 7B2); X777_06050 (Carboxypeptidase D); X777_04439 (Cytochrome b561); DMN91_006643 (Carboxypeptidase B); X777_02548 (Peptidylglycine alpha-hydroxylating monooxygenase); X777_01970 (Peptidyl-alpha-hydroxyglycine alpha-amidating lyase); DMN91_010870 (Peptidyl-alpha-hydroxyglycine alpha-amidating lyase); X777_15884 (Ecto-NOX disulfide-thiol exchanger); X777_13325 (Neuroendocrine convertase); X777_00302 (Carboxypeptidase M); DMN91_011335 (Neural proliferation differentiation and control protein); X777_10055 (Receptor-type tyrosine-protein phosphatase N2)
